# Taste transduction - Desmodus rotundus (common vampire bat)
KEGG pathway dro04742
Organism: Desmodus rotundus (common vampire bat) (Eukaryotes > Animals > Mammals > Chiroptera)
Projected from a reference pathway through KEGG orthologs, so not all of it need apply to this organism.
Class: Organismal Systems > Sensory system

Five basic tastes are recognized by humans and most other animals - bitter, sweet, sour, salty and umami. In vertebrates, taste stimuli are detected by taste receptor cells (TRCs). At least three distinct cell types are found in mammalian taste buds : type I cells, type II cells, and type III cells. Type I cells express epithelial sodium channel (ENaC) and are considered to be the major mediator of perception of low salt. In type II cells, transduction of bitter, sweet and umami is mediated by a canonical PLC-beta/IP3-signaling cascade, which culminates in the opening of the TRPM5 ion channel. This produces a depolarization that may allow CALMH1 channels to open and release ATP, which serves as a neurotransmitter to activate closely associated nerve afferents expressing P2X2, P2X3 receptors and adjacent type III cells expressing P2Y4 receptors. Type II taste cells also secrete acetylcholine (ACh) that appears to stimulate muscarinic receptors, specifically M3, on the same or neighboring Type II cells. This muscarinic feedback augments taste-evoked release of ATP. In type III cells, sour taste is initiated when protons enter through apically located proton-selective ion channels: polycystic kidney disease 2-like 1 protein (PKD2L1) and polycystic kidney disease 1-like 3 protein (PKD1L3) channels. Weak acids may also activate sour cells by penetrating the cell membrane and leading to closure of resting K+ channels and membrane depolarization. Further, voltage-gated Ca2+ channels are activated and release vesicular serotonin (5-HT), norepinephrine (NE) and gamma-aminobutyric acid (GABA). 5-HT and GABA provide negative paracrine feedback onto receptor cells by activating 5-HT1A and GABAA, GABAB receptors, respectively. 5-HT also functions as a transmitter between presynaptic cells and the sensory afferent.

Interactions and regulation (reference wiring, genes placed by orthology)
Key: -> activation, -| inhibition, => induced expression, =| repressed expression, --- binding, -+- dissociation, ..> indirect effect, -/- lost interaction, ... state change.
Saccharin sodium anhydrous/Acesulfame potassium (NF)/Cyclamate -> the complex of TAS1R3 + TAS1R2
the complex of TAS1R3 + TAS1R2 -> GNAT3/GNB3/GNG13
GNAT3/GNB3/GNG13 -> PLCB4 group (PLCB4, PLCB1, PLCB2, PLCB3); PDE1A/PDE1C/PDE1B
PLCB4 group -> D-myo-Inositol 1,4,5-trisphosphate
D-myo-Inositol 1,4,5-trisphosphate -> ITPR3
Sucrose/D-Fructose/D-Glucose -> the complex of TAS1R3 + TAS1R2
D-Phenylalanine/D-Alanine/D-Serine -> the complex of TAS1R3 + TAS1R2
ADCY4/ADCY6/ADCY8 -> 3',5'-Cyclic AMP
3',5'-Cyclic AMP -> PRKACA/PRKACB
TAS1R2 --- TAS1R3
Calcium cation -> TRPM5
SCN2A/SCN3A/SCN9A -> CALHM1
GMP -> GRM1/GRM4; TAS1R3
TAS1R3 -> GNAT3/GNB3/GNG13
IMP -> GRM1/GRM4; TAS1R3
L-Glutamate -> GRM1/GRM4; TAS1R3
Acetylcholine -> CHRM3
CHRM3 -> CALHM1 (indirect effect)
ATP -> P2RX2; P2RX3; P2RY1; P2RY4
Hydrochloric acid -> PKD2L1
Citrate -> PKD2L1
(S)-Malate -> PKD2L1
4-Aminobutanoate -> GABBR1/GABBR2; GABRA3 group (GABRA3, GABRA5, GABRA2, GABRA4, GABRA1, GABRA6)
Serotonin -> HTR1E group (HTR1E, HTR1D, HTR1F, HTR1B, HTR1A)
Serotonin -> HTR3C group (HTR3C, HTR3B, HTR3A, 112305107 [HTR3], 112309402 [HTR3]) (binding/association)

Genes
ENTPD2 (112306349): adenosinetriphosphatase [K01509; EC 3.6.1.-]
CHRM3 (112305954): muscarinic acetylcholine receptor M3 [K04131]
HTR1E (112297427): 5-hydroxytryptamine receptor 1E [K04153]
HTR1D (112299479): 5-hydroxytryptamine receptor 1D [K04153]
HTR1F (112302625): 5-hydroxytryptamine receptor 1F [K04153]
HTR1B (112319335): 5-hydroxytryptamine receptor 1B [K04153]
HTR1A (112321127): 5-hydroxytryptamine receptor 1A [K04153]
P2RY1 (112304572): P2Y purinoceptor 1 [K04270]
P2RY4 (112300082): P2Y purinoceptor 4 [K04271]
CACNA1A (112301443): voltage-dependent P/Q-type calcium channel subunit alpha-1A [K04344]
PRKACA (112301523): cAMP-dependent protein kinase catalytic subunit alpha [K04345; EC 2.7.11.11]
PRKACB (112309395): cAMP-dependent protein kinase catalytic subunit beta [K04345; EC 2.7.11.11]
GNG13 (112298501): guanine nucleotide-binding protein G(I)/G(S)/G(O) subunit gamma-13 [K04547]
GRM1 (112297397): metabotropic glutamate receptor 1 isoform X1 [K04603]
GRM4 (112302284): metabotropic glutamate receptor 4 isoform X1 [K04607]
GABBR1 (112302115): gamma-aminobutyric acid type B receptor subunit 1 isoform X1 [K04615]
GABBR2 (112304374): gamma-aminobutyric acid type B receptor subunit 2 [K04615]
TAS1R2 (112298989): taste receptor type 1 member 2 [K04625]
TAS1R3 (112299588): taste receptor type 1 member 3 [K04626]
112305107: 5-hydroxytryptamine receptor 3 [K04819]
HTR3C (112305114): 5-hydroxytryptamine receptor 3 [K04819]
112309402: 5-hydroxytryptamine receptor 3 [K04819]
HTR3B (112314242): 5-hydroxytryptamine receptor 3 [K04819]
HTR3A (112314389): 5-hydroxytryptamine receptor 3 [K04819]
SCNN1A (112321954): amiloride-sensitive sodium channel subunit alpha [K04824]
SCNN1B (112304784): amiloride-sensitive sodium channel subunit beta [K04825]
SCNN1G (112304799): amiloride-sensitive sodium channel subunit gamma [K04827]
ASIC2 (112308603): acid-sensing ion channel 2 [K04828]
SCN2A (112322182): voltage-gated sodium channel type II alpha [K04834]
SCN3A (112322187): voltage-gated sodium channel type III alpha [K04836]
SCN9A (112322249): voltage-gated sodium channel type IX alpha [K04841]
CACNA1C (112309331): voltage-dependent L-type calcium channel subunit alpha-1C isoform X1 [K04850]
KCNK5 (112302228): potassium channel subfamily K member 5 [K04916]
HCN4 (112301683): potassium/sodium hyperpolarization-activated cyclic nucleotide-gated channel 4 [K04957]
ITPR3 (112302101): inositol 1,4,5-trisphosphate receptor type 3 [K04960]
TRPM5 (112317430): transient receptor potential cation channel subfamily M member 5 [K04980]
PKD2L1 (112300472): polycystin 2L1 [K04990]
GABRA3 (112296258): gamma-aminobutyric acid receptor subunit alpha-3 [K05175]
GABRA5 (112305969): gamma-aminobutyric acid receptor subunit alpha-5 isoform X1 [K05175]
GABRA2 (112316775): gamma-aminobutyric acid receptor subunit alpha-2 [K05175]
GABRA4 (112316835): gamma-aminobutyric acid receptor subunit alpha-4 isoform X1 [K05175]
GABRA1 (112319566): gamma-aminobutyric acid receptor subunit alpha-1 isoform X1 [K05175]
GABRA6 (112319627): gamma-aminobutyric acid receptor subunit alpha-6 [K05175]
P2RX2 (112310430): P2X purinoceptor 2 [K05216]
P2RX3 (112320299): P2X purinoceptor 3 [K05217]
PLCB4 (112304122): 1-phosphatidylinositol 4,5-bisphosphate phosphodiesterase beta-4 isoform X1 [K05858; EC 3.1.4.11]
PLCB1 (112304255): 1-phosphatidylinositol 4,5-bisphosphate phosphodiesterase beta-1 isoform X1 [K05858; EC 3.1.4.11]
PLCB2 (112311437): 1-phosphatidylinositol 4,5-bisphosphate phosphodiesterase beta-2 isoform X1 [K05858; EC 3.1.4.11]
PLCB3 (112317151): 1-phosphatidylinositol 4,5-bisphosphate phosphodiesterase beta-3 [K05858; EC 3.1.4.11]
GNB3 (112321762): guanine nucleotide-binding protein G(I)/G(S)/G(T) subunit beta-3 isoform X1 [K07825]
ADCY4 (112300586): adenylate cyclase type 4 [K08044; EC 4.6.1.1]
ADCY6 (112318673): adenylate cyclase type 6 isoform X1 [K08046; EC 4.6.1.1]
ADCY8 (112315487): adenylate cyclase type 8 isoform X1 [K08048; EC 4.6.1.1]
TAS2R3 (112299797): taste receptor type 2 [K08474]
TAS2R16 (112299815): taste receptor type 2 [K08474]
TAS2R4 (112299859): taste receptor type 2 [K08474]
TAS2R5 (112299860): taste receptor type 2 [K08474]
TAS2R38 (112299862): taste receptor type 2 [K08474]
TAS2R60 (112316155): taste receptor type 2 [K08474]
TAS2R41 (112316157): taste receptor type 2 [K08474]
TAS2R40 (112316168): taste receptor type 2 [K08474]
TAS2R39 (112316171): taste receptor type 2 [K08474]
112318245: taste receptor type 2 [K08474]
112318529: taste receptor type 2 [K08474]
TAS2R42 (112318531): taste receptor type 2 [K08474]
112318664: taste receptor type 2 [K08474]
112319790: taste receptor type 2 [K08474]
TAS2R1 (112320948): taste receptor type 2 [K08474]
PDE1A (112305800): calcium/calmodulin-dependent 3',5'-cyclic nucleotide phosphodiesterase 1A [K13755; EC 3.1.4.17]
PDE1C (112307030): calcium/calmodulin-dependent 3',5'-cyclic nucleotide phosphodiesterase 1C isoform X1 [K13755; EC 3.1.4.17]
PDE1B (112318376): calcium/calmodulin-dependent 3',5'-cyclic nucleotide phosphodiesterase 1B isoform X1 [K13755; EC 3.1.4.17]
GNAT3 (112301954): guanine nucleotide-binding protein G(t) subunit alpha 3 [K19729]
CALHM1 (112300163): calcium homeostasis modulator protein 1 [K19738]
